A KEGG organism pathway
Organism: Hypericibacter terrae (Prokaryotes > Bacteria > Alphaproteobacteria > Hypericibacter)
Projected from a reference pathway through KEGG orthologs, so not all of it need apply to this organism.

## Reaction sequence 1
1) L-Glutamate => N-Acetyl-L-glutamate. Acetyl-CoA + L-Glutamate <=> CoA + N-Acetyl-L-glutamate (R00259, EC 2.3.1.1). Catalysed by glutamate N-acetyltransferase / amino-acid N-acetyltransferase: argJ (FRZ44_44870).
2) N-Acetyl-L-glutamate => N-Acetyl-L-glutamate 5-phosphate. ATP + N-Acetyl-L-glutamate <=> ADP + N-Acetyl-L-glutamate 5-phosphate (R02649, EC 2.7.2.8). Catalysed by acetylglutamate kinase: argB (FRZ44_05170).
3) N-Acetyl-L-glutamate 5-phosphate => N-Acetyl-L-glutamate 5-semialdehyde. N-Acetyl-L-glutamate 5-semialdehyde + Orthophosphate + NADP+ <=> N-Acetyl-L-glutamate 5-phosphate + NADPH + H+ (R03443, EC 1.2.1.38). Catalysed by N-acetyl-gamma-glutamyl-phosphate reductase: argC (FRZ44_21130).
4) N-Acetyl-L-glutamate 5-semialdehyde => N-Acetylornithine. N-Acetylornithine + 2-Oxoglutarate <=> N-Acetyl-L-glutamate 5-semialdehyde + L-Glutamate (R02283, EC 2.6.1.11). Catalysed by acetylornithine/N-succinyldiaminopimelate aminotransferase: argD (FRZ44_06070).
5) N-Acetylornithine => L-Ornithine. N-Acetylornithine + H2O <=> Acetate + L-Ornithine (R00669, EC 3.5.1.16). Catalysed by acetylornithine deacetylase: FRZ44_36360, FRZ44_37260, FRZ44_50000. Alternatively: N-Acetylornithine + L-Glutamate <=> L-Ornithine + N-Acetyl-L-glutamate (R02282, EC 2.3.1.35). Catalysed by glutamate N-acetyltransferase / amino-acid N-acetyltransferase: argJ.

## Reaction sequence 2
1) Carbamoyl phosphate + L-Ornithine => L-Citrulline. Carbamoyl phosphate + L-Ornithine <=> Orthophosphate + L-Citrulline (R01398, EC 2.1.3.3). Catalysed by ornithine carbamoyltransferase: argF (FRZ44_06080), arcB (FRZ44_18940).
2) L-Citrulline + L-Aspartate => N-(L-Arginino)succinate. ATP + L-Citrulline + L-Aspartate <=> AMP + Diphosphate + N-(L-Arginino)succinate (R01954, EC 6.3.4.5). Catalysed by argininosuccinate synthase: argG (FRZ44_50550).
3) N-(L-Arginino)succinate => L-Arginine + Fumarate. N-(L-Arginino)succinate <=> Fumarate + L-Arginine (R01086, EC 4.3.2.1). Catalysed by argininosuccinate lyase: argH (FRZ44_46410).

## Reaction sequence 3 (genes listed for only part of it)
1) Ammonia => L-Glutamine. ATP + L-Glutamate + Ammonia <=> ADP + Orthophosphate + L-Glutamine (R00253, EC 6.3.1.2). Catalysed by glutamine synthetase: FRZ44_39550, FRZ44_34830, FRZ44_13790, FRZ44_17560, FRZ44_19930, FRZ44_20430, FRZ44_24050, spuI (FRZ44_27810), FRZ44_30390, FRZ44_34010.
2) L-Glutamine => Carbamoyl phosphate. 2 ATP + L-Glutamine + HCO3- + H2O <=> 2 ADP + Orthophosphate + L-Glutamate + Carbamoyl phosphate (R00575, EC 6.3.5.5). Catalysed by carbamoyl-phosphate synthase large subunit: FRZ44_10230; carbamoyl-phosphate synthase small subunit: carA (FRZ44_10240).
3) Carbamoyl phosphate => L-Citrulline. Reaction R01398 (argF, arcB), as in step 1 of reaction sequence 2.
4) L-Citrulline => N-(L-Arginino)succinate. Reaction R01954 (argG), as in step 2 of reaction sequence 2.
5) N-(L-Arginino)succinate => L-Arginine. Reaction R01086 (argH), as in step 3 of reaction sequence 2.
6) L-Arginine => CO2 + Ammonia. Reaction R13308. No gene is listed for this step.

## Further reactions
- N-Acetyl-L-citrulline => L-Citrulline. N-Acetyl-L-citrulline + H2O <=> Acetate + L-Citrulline (R09107, EC 3.5.1.16). Catalysed by acetylornithine deacetylase: FRZ44_36360, FRZ44_37260, FRZ44_50000.
- L-Arginine => L-Ornithine + Urea. L-Arginine + H2O <=> L-Ornithine + Urea (R00551, EC 3.5.3.1). Catalysed by arginase: argI2 (FRZ44_48770).
- L-Glutamate <=> Ammonia. L-Glutamate + NAD+ + H2O <=> 2-Oxoglutarate + Ammonia + NADH + H+ (R00243, EC 1.4.1.2). Catalysed by glutamate dehydrogenase: FRZ44_52920.
- Ammonia <=> Carbamoyl phosphate. ATP + Ammonia + HCO3- <=> ADP + Carbamoyl phosphate + H2O (R00150, EC 2.7.2.2). Catalysed by carbamate kinase: FRZ44_18950.
- L-Arginine <=> L-Citrulline. L-Arginine + H2O <=> L-Citrulline + Ammonia (R00552, EC 3.5.3.6). Catalysed by arginine deiminase: arcA1 (FRZ44_18930).
- L-Glutamine => Ammonia. L-Glutamine + H2O <=> L-Glutamate + Ammonia (R00256, EC 3.5.1.2, 6.3.5.5). Catalysed by carbamoyl-phosphate synthase large subunit: FRZ44_10230; carbamoyl-phosphate synthase small subunit: carA; phosphoribosylformylglycinamidine synthase subunit PurQ / glutaminase: purQ (FRZ44_37100).
- Urea <=> Urea-1-carboxylate. ATP + Urea + HCO3- <=> ADP + Orthophosphate + Urea-1-carboxylate (R00774, EC 6.3.4.6). Catalysed by urea/guanidine carboxylase: FRZ44_19050, FRZ44_06530.
- 2-Oxoglutarate => L-Glutamate. L-Aspartate + 2-Oxoglutarate <=> Oxaloacetate + L-Glutamate (R00355, EC 2.6.1.1). Catalysed by aspartate aminotransferase: aatA (FRZ44_09980), FRZ44_50280.

This pathway is Arginine biosynthesis - Hypericibacter terrae.
KEGG pathway htq00220
Class: Metabolism > Amino acid metabolism

## Modules complete in this genome
- Ornithine biosynthesis, glutamate => ornithine (M00028)
- Arginine biosynthesis, ornithine => arginine (M00844)
